# Vitamin B6 metabolism - Natrinema halophilum
KEGG pathway haly00750
Organism: Natrinema halophilum (Prokaryotes > Archaea > Methanobacteriota > Natrinema)
The steps and any description are KEGG's general ones. This genome's genes are matched to them by orthology.
Class: Metabolism > Metabolism of cofactors and vitamins

[Reactions]
D-Ribose 5-phosphate + D-Glyceraldehyde 3-phosphate + L-Glutamine => Pyridoxal phosphate. D-Ribose 5-phosphate + D-Glyceraldehyde 3-phosphate + L-Glutamine <=> Pyridoxal phosphate + L-Glutamate + 3 H2O + Orthophosphate (R10089, EC 4.3.3.6). Catalysed by pyridoxal 5'-phosphate synthase pdxS subunit: pdxS (HYG82_10305), pdxS (HYG82_22950); pyridoxal 5'-phosphate synthase pdxT subunit: pdxT (HYG82_11095).
O-Phospho-4-hydroxy-L-threonine => 4-Hydroxy-L-threonine. O-Phospho-4-hydroxy-L-threonine + H2O <=> 4-Hydroxy-L-threonine + Orthophosphate (R05086, EC 4.2.3.1). Catalysed by threonine synthase: HYG82_09065, HYG82_09845, thrC (HYG82_14980), thrC (HYG82_22870).
Pyridoxine <=> Pyridoxal. Pyridoxine + NADP+ <=> Pyridoxal + NADPH + H+ (R01708, EC 1.1.1.65). Catalysed by pyridoxine 4-dehydrogenase: HYG82_18540.

[Modules complete in this genome]
Pyridoxal phosphate biosynthesis, R5P + glyceraldehyde-3P + glutamine => pyridoxal-P (M00916)
